Xylene degradation - Corynebacterium marinum
KEGG pathway cmq00622
Organism: Corynebacterium marinum (Prokaryotes > Bacteria > Actinomycetota > Corynebacterium)
The steps and any description are KEGG's general ones. This genome's genes are matched to them by orthology.
Class: Metabolism > Xenobiotics biodegradation and metabolism

Benzoate degradation, benzoate => catechol / methylbenzoate => methylcatechol (module M00551, complete in this genome)
Step 1: Benzoate => (1R,6S)-1,6-Dihydroxycyclohexa-2,4-diene-1-carboxylate. Benzoate + NADH + H+ + Oxygen <=> (1R,6S)-1,6-Dihydroxycyclohexa-2,4-diene-1-carboxylate + NAD+ (R05621, EC 1.14.12.10). Catalysed by benzoate/toluate 1,2-dioxygenase subunit alpha: benA (B840_09740); benzoate/toluate 1,2-dioxygenase subunit beta: xylY (B840_09745); benzoate/toluate 1,2-dioxygenase reductase component: B840_09750.
Step 2: (1R,6S)-1,6-Dihydroxycyclohexa-2,4-diene-1-carboxylate => Catechol. (1R,6S)-1,6-Dihydroxycyclohexa-2,4-diene-1-carboxylate + NAD+ <=> Catechol + NADH + CO2 + H+ (R00813, EC 1.3.1.25). Catalysed by dihydroxycyclohexadiene carboxylate dehydrogenase: xylL (B840_09755).
Step 3: New starting compound: Toluate => cis-1,2-Dihydroxy-4-methylcyclohexa-3,5-diene-1-carboxylate. Toluate + Oxygen + NADH + H+ <=> cis-1,2-Dihydroxy-4-methylcyclohexa-3,5-diene-1-carboxylate + NAD+ (R05290, EC 1.14.12.-). Catalysed by benzoate/toluate 1,2-dioxygenase subunit alpha: benA; benzoate/toluate 1,2-dioxygenase subunit beta: xylY; benzoate/toluate 1,2-dioxygenase reductase component: B840_09750.
Step 4: cis-1,2-Dihydroxy-4-methylcyclohexa-3,5-diene-1-carboxylate => 4-Methylcatechol. cis-1,2-Dihydroxy-4-methylcyclohexa-3,5-diene-1-carboxylate + NAD+ <=> 4-Methylcatechol + CO2 + NADH + H+ (R05292, EC 1.3.1.67). Catalysed by dihydroxycyclohexadiene carboxylate dehydrogenase: xylL.
Step 5: New starting compound: o-Toluate => 1,2-Dihydroxy-6-methylcyclohexa-3,5-dienecarboxylate. o-Toluate + Oxygen + NADH + H+ <=> 1,2-Dihydroxy-6-methylcyclohexa-3,5-dienecarboxylate + NAD+ (R05428, EC 1.14.12.-). Catalysed by benzoate/toluate 1,2-dioxygenase subunit alpha: benA; benzoate/toluate 1,2-dioxygenase subunit beta: xylY; benzoate/toluate 1,2-dioxygenase reductase component: B840_09750.
Step 6: 1,2-Dihydroxy-6-methylcyclohexa-3,5-dienecarboxylate => 2,3-Dihydroxytoluene. 1,2-Dihydroxy-6-methylcyclohexa-3,5-dienecarboxylate + NAD+ <=> 2,3-Dihydroxytoluene + NADH + CO2 + H+ (R05314, EC 1.3.1.68). Catalysed by dihydroxycyclohexadiene carboxylate dehydrogenase: xylL.
Step 7: New starting compound: m-Methylbenzoate => 1,6-Dihydroxy-5-methylcyclohexa-2,4-dienecarboxylate. m-Methylbenzoate + NADH + Oxygen + H+ <=> 1,6-Dihydroxy-5-methylcyclohexa-2,4-dienecarboxylate + NAD+ (R05665, EC 1.14.12.-). Catalysed by benzoate/toluate 1,2-dioxygenase subunit alpha: benA; benzoate/toluate 1,2-dioxygenase subunit beta: xylY; benzoate/toluate 1,2-dioxygenase reductase component: B840_09750.
Step 8: 1,6-Dihydroxy-5-methylcyclohexa-2,4-dienecarboxylate => 2,3-Dihydroxytoluene. 1,6-Dihydroxy-5-methylcyclohexa-2,4-dienecarboxylate + NAD+ <=> 2,3-Dihydroxytoluene + CO2 + NADH + H+ (R05309, EC 1.3.1.-). Catalysed by dihydroxycyclohexadiene carboxylate dehydrogenase: xylL.

Further reactions
- 4-Methylbenzyl alcohol => p-Tolualdehyde. 4-Methylbenzyl alcohol + NAD+ <=> p-Tolualdehyde + NADH + H+ (R05282, EC 1.1.1.90). Catalysed by aryl-alcohol dehydrogenase: B840_09640.
- 2-Methylbenzyl alcohol => 2-Methylbenzaldehyde. 2-Methylbenzyl alcohol + NAD+ <=> 2-Methylbenzaldehyde + NADH + H+ (R05348, EC 1.1.1.90). Catalysed by aryl-alcohol dehydrogenase: B840_09640.
- 3-Methylbenzyl alcohol => 3-Methylbenzaldehyde. 3-Methylbenzyl alcohol + NAD+ <=> 3-Methylbenzaldehyde + NADH + H+ (R05347, EC 1.1.1.90). Catalysed by aryl-alcohol dehydrogenase: B840_09640.
- Toluate => cis-1,2-Dihydroxy-4-methylcyclohexa-3,5-diene-1-carboxylate. Toluate + Oxygen + NADPH + H+ <=> cis-1,2-Dihydroxy-4-methylcyclohexa-3,5-diene-1-carboxylate + NADP+ (R05291, EC 1.14.12.-). Catalysed by benzoate/toluate 1,2-dioxygenase subunit alpha: benA; benzoate/toluate 1,2-dioxygenase subunit beta: xylY; benzoate/toluate 1,2-dioxygenase reductase component: B840_09750.
- cis-1,2-Dihydroxy-4-methylcyclohexa-3,5-diene-1-carboxylate => 4-Methylcatechol. cis-1,2-Dihydroxy-4-methylcyclohexa-3,5-diene-1-carboxylate + NADP+ <=> 4-Methylcatechol + CO2 + NADPH + H+ (R05293, EC 1.3.1.67). Catalysed by dihydroxycyclohexadiene carboxylate dehydrogenase: xylL.

Modules complete in this genome
- Benzoate degradation, benzoate => catechol / methylbenzoate => methylcatechol (M00551)
